Gut microbiome atlas model msp_0784: Galactose metabolism
Organism: unclassified Ruminococcaceae (metagenomic species pangenome msp_0784)
17 reactions.
The model file names no subsystems; reactions are grouped by the subsystem or pathway that their identifiers have in BiGG, VMH, KEGG or MetaCyc, so a group may be only a fragment of its pathway.

1. UDPglucose 4-epimerase (rxn00214), EC 5.1.3.2
   UDP-glucose <-> UDP-galactose  (cytosol)

2. Galactosylglycerol galactohydrolase (rxn00819), EC 3.2.1.22
   H2O + Galactosylglycerol -> Glycerol + Galactose  (cytosol)

3. ATP:D-galactose 1-phosphotransferase (rxn00808), EC 2.7.1.6
   ATP + Galactose -> ADP + D-Galactose 1-phosphate  (cytosol)

4. 1-alpha-D-Galactosyl-myo-inositol galactohydrolase (rxn00890), EC 3.2.1.22
   H2O + Galactinol -> Galactose + L-Inositol  (cytosol)

5. Epimelibiose galactohydrolase (rxn00977), EC 3.2.1.22
   H2O + Epimelibiose -> Galactose + D-Mannose  (cytosol)

6. Melibiitol galactohydrolase (rxn02093), EC 3.2.1.22
   H2O + Melibiitol -> Galactose + Sorbitol  (cytosol)

7. D-Galactose 6-phosphate ketol-isomerase (rxn02318), EC 5.3.1.26
   6-Phospho-D-galactose <-> D-Tagatose 6-phosphate  (cytosol)

8. ATP:D-tagatose-6-phosphate 1-phosphotransferase (rxn02314), EC 2.7.1.11, 2.7.1.144, 2.7.1.145, 2.7.1.56
   ATP + D-Tagatose 6-phosphate -> ADP + D-Tagatose 1,6-biphosphate  (cytosol)

9. D-Tagatose 1,6-bisphosphate triosephosphate lyase (rxn00787), EC 4.1.2.40
   D-Tagatose 1,6-biphosphate <-> Glycerone-phosphate + Glyceraldehyde3-phosphate  (cytosol)

10. ITP:D-Tagatose 6-phosphate 1-phosphotransferase (rxn02317), EC 2.7.1.11
   ITP + D-Tagatose 6-phosphate <-> IDP + D-Tagatose 1,6-biphosphate  (cytosol)

11. CTP:D-Tagatose 6-phosphate 1-phosphotransferase (rxn02315), EC 2.7.1.11
   CTP + D-Tagatose 6-phosphate -> CDP + D-Tagatose 1,6-biphosphate  (cytosol)

12. UTP:D-Tagatose 6-phosphate 1-phosphotransferase (rxn02316), EC 2.7.1.11
   UTP + D-Tagatose 6-phosphate -> UDP + D-Tagatose 1,6-biphosphate  (cytosol)

13. a-galactosidase (stachyose) (rxn02596), EC 3.2.1.22
   H2O + Stachyose -> Galactose + Melitose  (cytosol)

14. Raffinose galactohydrolase (rxn00818), EC 3.2.1.22
   H2O + Melitose -> Sucrose + Galactose  (cytosol)

15. alpha-D-Glucoside glucohydrolase (rxn00575), EC 3.2.1.20, 3.2.1.26, 3.2.1.48
   H2O + Sucrose -> D-Glucose + D-Fructose  (cytosol)

16. rxn03838, EC 3.2.1.22
   H2O + Manninotriose -> Galactose + Melibiose  (cytosol)

17. alpha-D-Glucoside glucohydrolase (rxn00817), EC 3.2.1.20, 3.2.1.22
   H2O + Melibiose -> D-Glucose + Galactose  (cytosol)